# Protein translocation > chloroplast > inner envelope TIC translocation system > regulatory factor (Tic22)

Organism: Elaeis guineensis
Source: MapMan bin assignment (PLAZA 5.0)

Genes assigned to this bin (3):
- p5.00_sc00011_p0177
- p5.00_sc00101_p0023
- p5.00_sc00228_p0017

Identifier: 23.1.3.6
Parent bin: Protein translocation > chloroplast > inner envelope TIC translocation system
